Organism: Mus musculus (translated from human by orthology)

Regulation collected from pathway and interaction resources:
- Ar (Androgen receptor) regulates transcription of [this gene product] [HTRIdb; PMID 20610535]
- Foxp3 (Forkhead box protein P3) regulates transcription of [this gene product] [HTRIdb; PMID 20554955]

Target: B3gnt5
Identifier: Q8BGY6
Protein name: Lactosylceramide 1,3-N-acetyl-beta-D-glucosaminyltransferase